Organism: Stygiolobus azoricus FC6, genome GCF_009729035.1 (Crenarchaeota); 10 of 16 orthologous groups of one pathway present.

- RpoA, DNA-directed RNA polymerase, alpha subunit/40 kD subunit (COG0202): D1868_RS09570 (WP_156007663.1, 264 aa)
- RpoB, DNA-directed RNA polymerase, beta subunit/140 kD subunit (COG0085): D1868_RS01685 (WP_156005050.1, 1125 aa)
- RpoC, DNA-directed RNA polymerase, beta' subunit/160 kD subunit (COG0086): D1868_RS01675 (WP_156005048.1, 392 aa), D1868_RS01680 (WP_156005049.1, 880 aa)
- RpoF, DNA-directed RNA polymerase, subunit F (COG1460): D1868_RS02065 (WP_156005120.1, 114 aa)
- RpoZ, DNA-directed RNA polymerase, subunit K/omega (COG1758): D1868_RS04630 (WP_156006018.1, 87 aa)
- RPB5, DNA-directed RNA polymerase, subunit H, RpoH/RPB5 (COG2012): D1868_RS01690 (WP_156005051.1, 84 aa)
- RPB7, DNA-directed RNA polymerase, subunit E'/Rpb7 (COG1095): D1868_RS02510 (WP_156005206.1, 183 aa)
- RPB9, DNA-directed RNA polymerase, subunit M/Transcription elongation factor TFIIS (COG1594): D1868_RS05285 (WP_156006251.1, 101 aa), D1868_RS08135 (WP_156007278.1, 111 aa)
- RPB11, DNA-directed RNA polymerase, subunit L/RPAC2 (COG1761): D1868_RS08140 (WP_156007280.1, 94 aa)
- RPC10, DNA-directed RNA polymerase, subunit RPC12/RpoP, contains C4-type Zn-finger (COG1996): D1868_RS02710 (WP_156005298.1, 48 aa)
Not found in this genome: RpoD (COG0568), RpoE (COG1595), RpoE (COG3343), RpoEps (COG5503), RpoN (COG1508), FliA (COG1191)

Pathway or system: RNA polymerase.
